pathway not found in Solanum lycopersicum
Subsystem of Tomato (AsaLap/PlantGEMs), a genome-scale metabolic model of Solanum lycopersicum. It holds 15 reactions and 40 genes.

1. uridine 5'-monophosphate synthase / UMP synthase (PYRE-F) (UMPS), EC 2.4.2.10, 4.1.1.23
   5-FU + 5-Phospho-alpha-D-ribose 1-diphosphate -> 5-Fluorouridine monophosphate + Pyrophosphate_c  (cytosol)
   Genes: Solyc11g068830.2.1

2. thymidine kinase, putative, EC 2.7.1.21
   5-Fluorodeoxyuridine + ATP_c -> 5-Fluorodeoxyuridine monophosphate + ADP_c  (cytosol)
   Genes: Solyc11g065760.2.1 or Solyc11g065760.2.1

3. alcohol dehydrogenase, putative, EC 1.1.1.1, 1.1.1.1, 1.1.1.284
   2-Phenyl-1,3-propanediol monocarbamate + NAD+ -> 3-Carbamoyl-2-phenylpropionaldehyde + NADH + H+_c  (cytosol)
   Genes: Solyc04g074535.1.1 or Solyc04g074530.3.1 or Solyc04g082170.3.1 or Solyc04g082180.4.1 or Solyc12g094500.3.1 or Solyc08g083280.3.1 or Solyc04g064710.3.1 or Solyc04g074535.1.1 or Solyc04g074530.3.1 or Solyc08g083280.3.1 or Solyc04g064710.3.1 or Solyc04g064710.3.1 or Solyc06g059740.4.1 or Solyc06g072160.3.1 or Solyc12g094500.3.1 or Solyc04g082170.3.1 or Solyc04g082180.4.1 or Solyc09g064370.4.1 or Solyc12g094500.3.1 or Solyc04g082170.3.1 or Solyc04g082180.4.1 or Solyc04g074535.1.1 or Solyc04g074530.3.1 or Solyc09g064370.4.1 or Solyc04g064710.3.1 or Solyc08g083280.3.1 or Solyc06g072160.3.1 or Solyc04g082170.3.1 or Solyc04g082180.4.1 or Solyc06g059740.4.1

4. ferulate-5-hydroxylase, EC 1.14.-.-, 1.14.13.-
   Ferulate + NADPH + H+_c + Oxygen_c -> 5-Hydroxyferulate + NADP+ + H2O_c  (cytosol)
   Genes: Solyc01g096670.4.1 or Solyc10g078240.2.1 or Solyc01g096670.4.1 or Solyc01g096670.4.1 or Solyc10g078240.2.1 or Solyc01g009370.2.1 or Solyc10g078230.3.1 or Solyc10g078220.2.1 or Solyc09g091570.2.1 or Solyc02g085360.4.1 or Solyc02g084570.4.1 or Solyc02g084570.4.1 or Solyc06g036260.3.1 or Solyc03g007960.3.1

5. CDA1 (CYTIDINE DEAMINASE 1), EC 3.5.4.5
   5'-Deoxy-5-fluorocytidine + H2O_c -> 5'-Deoxy-5-fluorouridine + NH3_c  (cytosol)
   Genes: Solyc07g021750.1.1

6. dihydropyrimidinase / DHPase / dihydropyrimidine amidohydrolase / hydantoinase (PYD2), EC 3.5.2.2
   5,6-Dihydro-5-fluorouracil + H2O_c -> alpha-Fluoro-beta-ureidopropionic acid  (cytosol)
   Genes: Solyc11g064920.2.1

7. BETA-UP (BETA-UREIDOPROPIONASE); beta-ureidopropionase, EC 3.5.1.6
   alpha-Fluoro-beta-ureidopropionic acid + H2O_c -> alpha-Fluoro-beta-alanine + CO2_c + NH3_c  (cytosol)
   Genes: Solyc10g047630.2.1

8. ATXDH1 (XANTHINE DEHYDROGENASE 1); xanthine dehydrogenase, EC 1.17.1.4, 1.17.3.2
   6-Mercaptopurin + 2 H2O_c + 2 Oxygen_c -> 6-Thiourate + 2 H2O2  (cytosol)
   Genes: Solyc11g065920.2.1 or Solyc11g065930.3.1

9. inosine-5'-monophosphate dehydrogenase, putative, EC 1.1.1.205
   6-Thioinosine 5'-monophosphate + NAD+ + H2O_c -> 6-Thioxanthine 5'-monophosphate + NADH + H+_c  (cytosol)
   Genes: Solyc10g079500.2.1 or Solyc10g079500.2.1

10. GMP synthase (glutamine-hydrolyzing), putative / glutamine amidotransferase, putative, EC 6.3.5.2
   6-Thioxanthine 5'-monophosphate + ATP_c + L-Glutamine_c + H2O_c -> 6-Thioguanosine monophosphate + AMP_c + Pyrophosphate_c + L-Glutamate_c  (cytosol)
   Genes: Solyc08g081150.4.1

11. flavin-containing monooxygenase family protein / FMO family protein, EC 1.14.13.8
   Tamoxifen + Oxygen_c + NADPH + H+_c -> Tamoxifen N-oxide + NADP+ + H2O_c  (cytosol)
   Genes: Solyc06g060610.2.1 or Solyc05g050920.3.1 or Solyc05g050910.3.1

12. inosine triphosphate pyrophosphatase, putative / HAM1 family protein, EC 3.6.1.19
   6-Mercaptopurine ribonucleoside triphosphate + H2O_c -> 6-Thioinosine 5'-monophosphate + Pyrophosphate_c  (cytosol)
   Genes: Solyc09g091420.4.1

13. alcohol dehydrogenase, putative, EC 1.1.1.1, 1.1.1.1, 1.1.1.284
   Aldophosphamide + NADH + H+_c -> Alcophosphamide + NAD+  (cytosol)
   Genes: Solyc04g074535.1.1 or Solyc04g074530.3.1 or Solyc04g082170.3.1 or Solyc04g082180.4.1 or Solyc12g094500.3.1 or Solyc08g083280.3.1 or Solyc04g064710.3.1 or Solyc04g074535.1.1 or Solyc04g074530.3.1 or Solyc08g083280.3.1 or Solyc04g064710.3.1 or Solyc04g064710.3.1 or Solyc06g059740.4.1 or Solyc06g072160.3.1 or Solyc12g094500.3.1 or Solyc04g082170.3.1 or Solyc04g082180.4.1 or Solyc09g064370.4.1 or Solyc12g094500.3.1 or Solyc04g082170.3.1 or Solyc04g082180.4.1 or Solyc04g074535.1.1 or Solyc04g074530.3.1 or Solyc09g064370.4.1 or Solyc04g064710.3.1 or Solyc08g083280.3.1 or Solyc06g072160.3.1 or Solyc04g082170.3.1 or Solyc04g082180.4.1 or Solyc06g059740.4.1

14. CAD4 (CINNAMYL ALCOHOL DEHYDROGENASE 4); cinnamyl-alcohol dehydrogenase, EC 1.1.1.195
   4-Hydroxycinnamyl aldehyde + NADPH + H+_c -> 4-Coumaryl alcohol_c + NADP+  (cytosol)
   Genes: Solyc01g107590.3.1 or Solyc03g078440.3.1 or Solyc11g010960.2.1 or Solyc11g011330.2.1 or Solyc11g011340.2.1 or Solyc11g010980.2.1 or Solyc11g010990.3.1 or Solyc01g107590.3.1 or Solyc03g078440.3.1 or Solyc11g010960.2.1 or Solyc11g011330.2.1 or Solyc11g011340.2.1 or Solyc11g010980.2.1 or Solyc11g010990.3.1

15. alcohol dehydrogenase, putative, EC 1.1.1.1, 1.1.1.1, 1.1.1.284
   4-Hydroxy-5-phenyltetrahydro-1,3-oxazin-2-one + NAD+ -> 5-Phenyl-1,3-oxazinane-2,4-dione + NADH + H+_c  (cytosol)
   Genes: Solyc04g074535.1.1 or Solyc04g074530.3.1 or Solyc04g082170.3.1 or Solyc04g082180.4.1 or Solyc12g094500.3.1 or Solyc08g083280.3.1 or Solyc04g064710.3.1 or Solyc04g074535.1.1 or Solyc04g074530.3.1 or Solyc08g083280.3.1 or Solyc04g064710.3.1 or Solyc04g064710.3.1 or Solyc06g059740.4.1 or Solyc06g072160.3.1 or Solyc12g094500.3.1 or Solyc04g082170.3.1 or Solyc04g082180.4.1 or Solyc09g064370.4.1 or Solyc12g094500.3.1 or Solyc04g082170.3.1 or Solyc04g082180.4.1 or Solyc04g074535.1.1 or Solyc04g074530.3.1 or Solyc09g064370.4.1 or Solyc04g064710.3.1 or Solyc08g083280.3.1 or Solyc06g072160.3.1 or Solyc04g082170.3.1 or Solyc04g082180.4.1 or Solyc06g059740.4.1